# Sulfur metabolism - Ectothiorhodospiraceae bacterium BW-2
KEGG pathway ebx00920
Organism: Ectothiorhodospiraceae bacterium BW-2 (Prokaryotes > Bacteria > other Gammaproteobacteria > unclassified Ectothiorhodospiraceae)
Projected from a reference pathway through KEGG orthologs, so not all of it need apply to this organism.
Only part of this genome's gene assignments is listed here.
Class: Metabolism > Energy metabolism

## Reactions
- Sulfate <=> Adenylyl sulfate. ATP + Sulfate <=> Diphosphate + Adenylyl sulfate (R00529, EC 2.7.7.4). Catalysed by sulfate adenylyltransferase: sat (D5085_04895).
- Adenylyl sulfate => 3'-Phosphoadenylyl sulfate. ATP + Adenylyl sulfate <=> ADP + 3'-Phosphoadenylyl sulfate (R00509, EC 2.7.1.25). Catalysed by adenylylsulfate kinase: cysC (D5085_18725).
- Adenylyl sulfate <=> Sulfite. AMP + Sulfite + FAD <=> Adenylyl sulfate + FADH2 (R08553, EC 1.8.99.2). Catalysed by adenylylsulfate reductase, subunit B: aprB (D5085_13870).
- Sulfite <=> Protein-trisulfide. Protein-trisulfide + NAD+ + 3 H2O <=> Protein dithiol + Sulfite + NADH + H+ (R00861, EC 1.8.1.22). Catalysed by dissimilatory sulfite reductase alpha subunit: dsrA (D5085_01975), dsrA (D5085_05145).
- L-Serine => O-Acetyl-L-serine. L-Serine + Acetyl-CoA <=> O-Acetyl-L-serine + CoA (R00586, EC 2.3.1.30). Catalysed by serine O-acetyltransferase: cysE (D5085_11570).
- Thiosulfate => Sulfate. Thiosulfate + 5 H2O + 8 Ferricytochrome c <=> 2 Sulfate + 8 Ferrocytochrome c + 10 H+ (R10151). Catalysed by L-cysteine S-thiosulfotransferase: soxA (D5085_13360); L-cysteine S-thiosulfotransferase: soxX (D5085_13345); S-sulfosulfanyl-L-cysteine sulfohydrolase: soxB (D5085_11745); sulfur-oxidizing protein SoxY: soxY (D5085_13350); sulfur-oxidizing protein SoxZ: soxZ (D5085_13355).
- 3'-Phosphoadenylyl sulfate => Adenylyl sulfate. 3'-Phosphoadenylyl sulfate + H2O <=> Adenylyl sulfate + Orthophosphate (R00508, EC 3.1.3.7). Catalysed by 3'(2'), 5'-bisphosphate nucleotidase: cysQ (D5085_17675).
- Trithionate + HO- + NAD+ + 2 H2O <=> 3 HSO3- + NADH + H+ (R00295, EC 1.8.1.22). Catalysed by dissimilatory sulfite reductase alpha subunit: dsrA.

## Modules complete in this genome
- Sulfur oxidation, SOX system, thiosulfate => sulfate (M00595)
